N-acetylneuraminate degradation in Lactobacillus apis

Class: Amino-sugar metabolism. Proteins placed by automatic annotation (unreviewed entries).

Sub-pathway: D-fructose 6-phosphate from N-acetylneuraminate
Step 5 of 5: glucosamine-6-phosphate deaminase (EC 3.5.99.6). Genes: nagB (JF72_14090, A0A0F4LPA0)
  alpha-D-glucosamine 6-phosphate + H2O = beta-D-fructose 6-phosphate + NH4(+) [RHEA:12172]
